Organism: Solanum tuberosum
Source: MapMan bin assignment (Mercator4 v7, UniTato)

Genes assigned to this bin (8):
Soltu.DM.01G046230 Soltu.DM.02G027430 Soltu.DM.02G027440 Soltu.DM.04G032300 Soltu.DM.06G029970 Soltu.DM.09G004200 Soltu.DM.10G024810 Soltu.DM.11G021270

MapMan bin: Phytohormone action > signalling peptides > NCRP (non-cysteine-rich-peptide) category > phytosulfokine activity > pythosulfokine precursor polypeptide *(PSK)
Identifier: 10.11.1.2.1
Parent bin: Phytohormone action > signalling peptides > NCRP (non-cysteine-rich-peptide) category > phytosulfokine activity
